Pathway: Wnt signaling pathway - Balaenoptera acutorostrata scammoni (minke whale)
KEGG pathway bacu04310
Organism: Balaenoptera acutorostrata scammoni (minke whale) (Eukaryotes > Animals > Mammals > Artiodactyla)
Projected from a reference pathway through KEGG orthologs, so not all of it need apply to this organism.
Class: Environmental Information Processing > Signal transduction

Wnt proteins are secreted morphogens that are required for basic developmental processes, such as cell-fate specification, progenitor-cell proliferation and the control of asymmetric cell division, in many different species and organs. There are at least three different Wnt pathways: the canonical pathway, the planar cell polarity (PCP) pathway and the Wnt/Ca2+ pathway. In the canonical Wnt pathway, the major effect of Wnt ligand binding to its receptor is the stabilization of cytoplasmic beta-catenin through inhibition of the bea-catenin degradation complex. Beta-catenin is then free to enter the nucleus and activate Wnt-regulated genes through its interaction with TCF (T-cell factor) family transcription factors and concomitant recruitment of coactivators. Planar cell polarity (PCP) signaling leads to the activation of the small GTPases RHOA (RAS homologue gene-family member A) and RAC1, which activate the stress kinase JNK (Jun N-terminal kinase) and ROCK (RHO-associated coiled-coil-containing protein kinase 1) and leads to remodelling of the cytoskeleton and changes in cell adhesion and motility. WNT-Ca2+ signalling is mediated through G proteins and phospholipases and leads to transient increases in cytoplasmic free calcium that subsequently activate the kinase PKC (protein kinase C) and CAMKII (calcium calmodulin mediated kinase II) and the phosphatase calcineurin.

Interactions and regulation (reference wiring, genes placed by orthology)
- Key: -> activation, -| inhibition, => induced expression, =| repressed expression, --- binding, -+- dissociation, ..> indirect effect, -/- lost interaction, ... state change.
- RSPO1 group (RSPO1, RSPO2, RSPO3, RSPO4) is linked to LGR4/LGR5/103012800 [LGR6] (relation type not given)
- RSPO1 group -| RNF43; ZNRF3
- ZNRF3 -| FZD2 group (FZD2, FZD3, FZD4, FZD6, FZD7, FZD1, FZD10, FZD9)
- FZD2 group ..> DVL2/DVL1/DVL3
- DVL2/DVL1/DVL3 -| GSK3B
- DVL2/DVL1/DVL3 --- CSNK2A2/CSNK2A1/CSNK2B
- GSK3B --- FRAT1/FRAT2
- GSK3B -| CTNNB1 (phosphorylation)
- FRAT1/FRAT2 --- DVL2/DVL1/DVL3
- CTNNB1 -> TCF7 group (TCF7, TCF7L1, TCF7L2, LEF1)
- TCF7 group => MYC; JUN/103014668 [JUN]; FOSL1; CCND1/CCND2/CCND3; PPARD; MMP7
- RNF43 -| FZD2 group
- PORCN -> WNT2 group (WNT2, WNT2B, WNT3, WNT3A, WNT4, WNT5A, WNT5B, WNT6, WNT7B, WNT7A, WNT8A, WNT8B, WNT9A, WNT9B, WNT10A, WNT10B, WNT11, WNT16, WNT1)
- WNT2 group -> FZD2 group; LRP6/LRP5
- LRP6/LRP5 --- FZD2 group
- CER1 -| WNT2 group
- NOTUM -| WNT2 group
- SERPINF1 -| LRP6/LRP5
- SFRP1 group (SFRP1, SFRP2, FRZB, SFRP4, SFRP5) -| WNT2 group; FZD2 group
- CXXC4 -| DVL2/DVL1/DVL3
- PRKACA/PRKACB --- PSEN1
- PRKACA/PRKACB -| GSK3B
- PRKACA/PRKACB phosphorylates CTNNB1
- PSEN1 -> CTNNB1
- CSNK1A1 --- AXIN1/AXIN2; CTNNB1
- AXIN1/AXIN2 --- CSNK1E; DVL2/DVL1/DVL3; GSK3B; APC/APC2; CTNNB1
- APC/APC2 --- CTNNB1; DVL2/DVL1/DVL3
- LZTS2 -| CTNNB1
- MAP3K7 phosphorylates NLK
- NLK -| TCF7 group (phosphorylation)
- CHD8 -| CTNNB1
- RUVBL1 --- TCF7 group; CTNNB1
- SMAD4 -> TCF7 group
- EP300/CREBBP --- TCF7 group
- WIF1 -| WNT2 group
- DKK1/DKK2 -| LRP6/LRP5
- SOST -| LRP6/LRP5
- BAMBI -> LRP6/LRP5; FZD2 group (binding/association)
- BAMBI -> DVL2/DVL1/DVL3
- APCDD1/APCDD1L -| WNT2 group; LRP6/LRP5
- NKD2/NKD1 -> DVL2/DVL1/DVL3
- NKD2/NKD1 -| DVL2/DVL1/DVL3
- DVL2/DVL1/DVL3 ..> RAC1/RAC2/RAC3
- DVL2/DVL1/DVL3 --- VANGL2/VANGL1; PRICKLE3 group (PRICKLE3, PRICKLE4, PRICKLE1, PRICKLE2)
- PRICKLE3 group --- VANGL2/VANGL1
- RAC1/RAC2/RAC3 -> MAPK8/MAPK9/MAPK10
- SENP2 -| DVL2/DVL1/DVL3
- TP53 ..> SIAH1
- SIAH1 --- CACYBP; CTNNB1
- CACYBP --- SKP1/103011520 [SKP1]
- SKP1/103011520 [SKP1] --- TBL1X/TBL1XR1
- TBL1X/TBL1XR1 --- APC/APC2
- TBL1X/TBL1XR1 ubiquitinates CTNNB1
- APC/APC2 --- SKP1/103011520 [SKP1]
- BTRC/FBXW11 ubiquitinates CTNNB1
- BTRC/FBXW11 --- SKP1/103011520 [SKP1]
- SKP1/103011520 [SKP1] --- CUL1
- CUL1 --- RBX1
- CTNNBIP1 -| CTNNB1
- MCC -| CCAR2
- CCAR2 -| SIRT1
- SIRT1 -| CTNNB1
- SOX17/103018521 [SOX17] -| TCF7 group
- CTBP2/CTBP1 -| TCF7 group
- TLE2 group (TLE2, TLE4, TLE3, TLE1, TLE6) -| TCF7 group
- CTNND2 -| TCF7 group
- RHOA ..> MAPK8/MAPK9/MAPK10
- RHOA -+- DAAM1/DAAM2
- RHOA -> ROCK2
- DAAM1/DAAM2 --- DVL2/DVL1/DVL3
- WNT11 -> FZD2 group
- FZD2 group --- GPC4; ROR1/ROR2; RYK
- INVS --- DVL2/DVL1/DVL3
- WNT5A/WNT5B -> FZD2 group
- FZD2 group ..> PLCB4 group (PLCB4, PLCB3, PLCB2, PLCB1)
- PLCB4 group is linked to CAMK2G group (CAMK2G, CAMK2B, CAMK2D, CAMK2A), PPP3CA group (PPP3CA, PPP3CC, PPP3CB, PPP3R2, PPP3R1) and PRKCA/PRKCB/PRKCG via Calcium cation
- PPP3CA group dephosphorylates NFATC1 group (NFATC1, NFATC2, NFATC3, NFATC4)

Genes
- PORCN (103004140): porcupine homolog (Drosophila) [K00181; EC 2.3.1.250]
- WNT2 (103003752): Wnt family member 2 [K00182]
- WNT2B (103013943): Wnt family member 2B [K00182]
- WNT3 (103015001): Wnt family member 3 [K00312]
- WNT3A (103020927): Wnt family member 3A [K00312]
- WNT4 (103009300): Wnt family member 4 [K00408]
- WNT5A (103001360): protein Wnt-5a-like [K00444]
- WNT5B (103020226): Wnt family member 5B [K00444]
- WNT6 (102997453): Wnt family member 6 [K00445]
- WNT7B (103004744): Wnt family member 7B [K00572]
- WNT7A (103016619): protein Wnt-7a-like [K00572]
- WNT8A (103004198): Wnt family member 8A [K00714]
- WNT8B (103014029): Wnt family member 8B [K00714]
- WNT9A (103012928): Wnt family member 9A [K01064]
- WNT9B (103020386): Wnt family member 9B [K01064]
- WNT10A (103000687): Wnt family member 10A [K01357]
- WNT10B (103016899): Wnt family member 10B [K01357]
- WNT11 (103016115): Wnt family member 11 [K01384]
- MMP7 (103008313): matrix metallopeptidase 7 [K01397; EC 3.4.24.23]
- WNT16 (103018475): Wnt family member 16 [K01558]
- CER1 (103020212): cerberus 1 [K01645]
- WIF1 (103015385): WNT inhibitory factor 1 [K01691]
- APC (103001169): APC, WNT signaling pathway regulator [K02085]
- APC2 (103014178): APC2, WNT signaling pathway regulator [K02085]
- CTNNB1 (103019097): catenin beta 1 [K02105]
- AXIN1 (103006014): axin 1 [K02157]
- DKK1 (103012235): dickkopf 1/2/4 [K02165]
- DKK2 (103019079): dickkopf 1/2/4 [K02165]
- SFRP1 (103014285): secreted frizzled-related protein 1 [K02166]
- SFRP2 (102998660): secreted frizzled-related protein 2 [K02176]
- SFRP4 (103017307): secreted frizzled-related protein 4 [K02185]
- SFRP5 (103001142): secreted frizzled related protein 5 [K02222]
- FZD2 (102998345): frizzled class receptor 2 [K02235]
- FZD3 (103010053): frizzled class receptor 3 [K02329]
- DVL2 (103001138): segment polarity protein dishevelled [K02353]
- DVL1 (103006135): segment polarity protein dishevelled [K02353]
- DVL3 (103009589): segment polarity protein dishevelled [K02353]
- FZD4 (103020165): frizzled class receptor 4 [K02354]
- FZD6 (102999603): frizzled class receptor 6 [K02376]
- FZD7 (103008493): frizzled class receptor 7 [K02432]
- FZD1 (103019298): frizzled class receptor 1 [K02432]
- TCF7 (103018264): transcription factor 7 (T-cell specific, HMG-box) [K02620]
- PRKCA (103004532): protein kinase C alpha [K02677; EC 2.7.11.13]
- FZD10 (103006051): frizzled class receptor 10 [K02842]
- FZD9 (103015505): frizzled class receptor 9 [K02842]
- LRP6 (103003673): LDL receptor related protein 6 [K03068]
- LRP5 (103011202): LDL receptor related protein 5 [K03068]
- FRAT1 (103015059): frequently rearranged in advanced T-cell lymphomas 1 [K03069]
- GSK3B (102998893): glycogen synthase kinase 3 beta [K03083; EC 2.7.11.26]
- 103011520: S-phase kinase-associated protein 1-like [K03094]
- SKP1 (103018727): S-phase kinase associated protein 1 [K03094]
- FRAT2 (103014787): frequently rearranged in advanced T-cell lymphomas 2 [K03096]
- CSNK2A2 (102997548): casein kinase 2 alpha 2 [K03097; EC 2.7.11.1]
- CSNK2A1 (103001174): casein kinase 2 alpha 1 [K03097; EC 2.7.11.1]
- CSNK2B (102998503): casein kinase 2 beta [K03115]
- WNT1 (103017176): Wnt family member 1 [K03209]
- NKD2 (103011896): naked cuticle homolog 2 [K03213]
- NKD1 (103017957): naked cuticle homolog 1 [K03213]
- CXXC4 (103013595): CXXC finger protein 4 [K03344]
- SENP2 (103019204): SUMO1/sentrin/SMT3 specific peptidase 2 [K03345; EC 3.4.22.68]
- CUL1 (103011656): cullin 1 [K03347]
- BTRC (103003148): beta-transducin repeat containing E3 ubiquitin protein ligase [K03362]
- FBXW11 (103005978): F-box and WD repeat domain containing 11 [K03362]
- RBX1 (102998295): ring-box 1 [K03868; EC 2.3.2.32]
- LGR5 (103009302): leucine-rich repeat-containing G protein-coupled receptor 5 [K04308]
- LGR4 (103009907): leucine-rich repeat-containing G protein-coupled receptor 4 [K04309]
- PRKACA (103000011): protein kinase cAMP-activated catalytic subunit alpha [K04345; EC 2.7.11.11]
- PRKACB (103008319): protein kinase cAMP-activated catalytic subunit beta [K04345; EC 2.7.11.11]
- PPP3CA (102997475): protein phosphatase 3 catalytic subunit alpha [K04348; EC 3.1.3.16]
- PPP3CC (103008480): protein phosphatase 3 catalytic subunit gamma [K04348; EC 3.1.3.16]
- PPP3CB (103009446): protein phosphatase 3 catalytic subunit beta [K04348; EC 3.1.3.16]
- MYC (103016933): v-myc avian myelocytomatosis viral oncogene homolog [K04377]
- AXIN2 (103006133): axin 2 [K04385]
- RAC1 (103007995): ras-related C3 botulinum toxin substrate 1 (rho family, small GTP binding protein Rac1) [K04392]
- MAP3K7 (103019299): mitogen-activated protein kinase kinase kinase 7 [K04427; EC 2.7.11.25]
- MAPK8 (102997603): mitogen-activated protein kinase 8 [K04440; EC 2.7.11.24]
- MAPK9 (103007019): mitogen-activated protein kinase 9 [K04440; EC 2.7.11.24]
- MAPK10 (103008728): mitogen-activated protein kinase 10 [K04440; EC 2.7.11.24]
- NFATC1 (102999338): nuclear factor of activated T-cells 1 [K04446]
- JUN (103001311): transcription factor AP-1-like [K04448]
- 103014668: transcription factor AP-1-like [K04448]
- TP53 (103003426): tumor protein p53 [K04451]
- NLK (103002389): nemo like kinase [K04468; EC 2.7.11.24]
- TCF7L1 (103010166): transcription factor 7 like 1 [K04490]
- TCF7L2 (103010923): transcription factor 7 like 2 [K04491]
- LEF1 (103020844): lymphoid enhancer binding factor 1 [K04492]
- CTNNBIP1 (103013590): beta-catenin-interacting protein 1 (inhibitor of beta-catenin and Tcf-4) [K04493]
- CHD8 (103020409): chromodomain helicase DNA binding protein 8 [K04494; EC 5.6.2.-]
- 103018521: transcription factor SOX-18-like [K04495]
- SOX17 (130705501): transcription factor SOX17 (SOX group F) [K04495]
- CTBP2 (103004856): C-terminal binding protein 2 [K04496; EC 1.1.1.428]
- CTBP1 (103020894): C-terminal binding protein 1 [K04496; EC 1.1.1.428]
- TLE2 (102999618): transducin like enhancer of split 2 [K04497]
- TLE4 (103004518): transducin-like enhancer protein 4-like [K04497]
- TLE3 (103005166): transducin like enhancer of split 3 [K04497]
- TLE1 (103005929): transducin like enhancer of split 1 [K04497]
- TLE6 (103008432): transducin like enhancer of split 6 [K04497]
- EP300 (103000044): E1A binding protein p300 [K04498; EC 2.3.1.48]
- CREBBP (103016523): CREB binding protein [K04498; EC 2.3.1.48]
- RUVBL1 (103011535): RuvB like AAA ATPase 1 [K04499; EC 5.6.2.4]
- SMAD4 (103014916): SMAD family member 4 [K04501]
- FOSL1 (103000885): FOS like 1, AP-1 transcription factor subunit [K04502]
- CCND1 (103013404): cyclin D1 [K04503]
- PPARD (103014919): peroxisome proliferator activated receptor delta [K04504]
- PSEN1 (103001941): presenilin 1 [K04505; EC 3.4.23.-]
- SIAH1 (103002867): siah E3 ubiquitin protein ligase 1 [K04506; EC 2.3.2.27]
- CACYBP (103005850): calcyclin binding protein [K04507]
- TBL1X (103001023): transducin beta like 1X-linked [K04508]
- TBL1XR1 (103007741): transducin (beta)-like 1 X-linked receptor 1 [K04508]
- VANGL2 (103000605): vang-like [K04510]
- VANGL1 (103001872): vang-like [K04510]
- PRICKLE3 (103002027): prickle [K04511]
- PRICKLE4 (103009414): prickle [K04511]
- PRICKLE1 (103010894): prickle [K04511]
- PRICKLE2 (103011601): prickle [K04511]
- DAAM1 (102999972): dishevelled associated activator of morphogenesis 1 [K04512]
- DAAM2 (103018202): dishevelled associated activator of morphogenesis 2 [K04512]
- RHOA (103019793): ras homolog family member A [K04513]
- CAMK2G (102999844): calcium/calmodulin dependent protein kinase II gamma [K04515; EC 2.7.11.17]
- CAMK2B (103003341): calcium/calmodulin dependent protein kinase II beta [K04515; EC 2.7.11.17]
- CAMK2D (103012734): calcium/calmodulin dependent protein kinase II delta [K04515; EC 2.7.11.17]
- CAMK2A (103018247): calcium/calmodulin dependent protein kinase II alpha [K04515; EC 2.7.11.17]
- CELSR1 (103005590): cadherin EGF LAG seven-pass G-type receptor 1 [K04600]
- CELSR2 (103012643): cadherin EGF LAG seven-pass G-type receptor 2 [K04601]
- CELSR3 (103008968): solute carrier family 26 (anion exchanger), member 6 [K04602]
- ROR1 (102997995): receptor tyrosine kinase like orphan receptor 1 [K05122; EC 2.7.10.1]
- ROR2 (103018547): receptor tyrosine kinase like orphan receptor 2 [K05123; EC 2.7.10.1]
- RYK (103005403): receptor-like tyrosine kinase [K05128; EC 2.7.10.1]
- PLCB4 (102997432): phospholipase C beta 4 [K05858; EC 3.1.4.11]
- PLCB3 (103006361): phospholipase C beta 3 [K05858; EC 3.1.4.11]
- PLCB2 (103007077): phospholipase C beta 2 [K05858; EC 3.1.4.11]
- PLCB1 (103020805): phospholipase C beta 1 [K05858; EC 3.1.4.11]
- PPP3R2 (103009602): protein phosphatase 3 regulatory subunit B, beta [K06268]
- PPP3R1 (114238791): serine/threonine-protein phosphatase 2B regulatory subunit [K06268]
- RAC2 (103006132): ras-related C3 botulinum toxin substrate 2 (rho family, small GTP binding protein Rac2) [K07860]
- RAC3 (103019253): ras-related C3 botulinum toxin substrate 3 (rho family, small GTP binding protein Rac3) [K07861]
- GPC4 (103015831): glypican 4 [K08110]
- 103012800: leucine-rich repeat-containing G protein-coupled receptor 6 [K08399]
- CSNK1A1 (103000872): casein kinase 1 alpha 1 [K08957; EC 2.7.11.1]
- CSNK1E (103005963): casein kinase 1 epsilon [K08960; EC 2.7.11.1]
- CCND2 (103002964): cyclin D2 [K10151]
- CCND3 (103007761): cyclin D3 [K10152]
- BAMBI (102997636): BMP and activin membrane bound inhibitor [K10162]
- SIRT1 (103011001): sirtuin 1 [K11411; EC 2.3.1.286]
- RNF43 (103001730): ring finger protein 43 [K15694; EC 2.3.2.27]
- ZNRF3 (103018904): zinc and ring finger 3 [K16273; EC 2.3.2.27]
- SOST (103010784): sclerostin [K16834]
- NFATC2 (103017564): nuclear factor of activated T-cells 2 [K17332]
- NFATC3 (103017260): nuclear factor of activated T-cells 3 [K17333]
- NFATC4 (103006784): nuclear factor of activated T-cells 4 [K17334]
- ROCK2 (102999355): Rho associated coiled-coil containing protein kinase 2 [K17388; EC 2.7.11.39]
- RSPO1 (103003314): R-spondin 1 [K19471]
- SERPINF1 (102997774): serpin family F member 1 [K19614]
- INVS (103002299): inversin [K19626]
- PRKCB (103012542): protein kinase C beta [K19662; EC 2.7.11.13]
- PRKCG (103017540): protein kinase C gamma [K19663; EC 2.7.11.13]
- NOTUM (103013180): NOTUM, palmitoleoyl-protein carboxylesterase [K19882; EC 3.1.1.98]
- ANKRD6 (103017242): ankyrin repeat domain 6 [K21435]
- CCN4 (103012726): WNT1 inducible signaling pathway protein 1 [K22471]
- RSPO2 (103010323): R-spondin 2 [K23097]
- RSPO3 (103017406): R-spondin 3 [K23098]
- RSPO4 (102997952): R-spondin 4 [K23099]
- CBY1 (103010238): protein chibby 1 [K23402]
- CTNND2 (103015512): catenin delta-2 [K23491]
- SMAD3 (103019152): SMAD family member 3 [K23605]
- FRZB (103007119): secreted frizzled-related protein 3 [K25481]
- CCDC88C (102998813): protein Daple [K25811]
- APCDD1 (103013892): protein APCDD1 [K25812]
- APCDD1L (103014506): protein APCDD1 [K25812]
- CCAR2 (103006146): cell cycle and apoptosis regulator 2 [K25816]
- LZTS2 (103005951): leucine zipper putative tumor suppressor 2 [K26471]
- MCC (102999509): colorectal mutant cancer protein [K26734]
